phaeogem Fistulifera solaris: 1D-myo-inositol hexakisphosphate biosynthesis IV (Dictyostelium)
Organism: Fistulifera solaris
4 reactions and 11 genes.

reaction | equation | compartment | EC | gene rule | PMID
MYO-INOSITOL-1-PHOSPHATE-SYNTHASE-RXN: myo-inositol-1-phosphate synthase | D-glucopyranose 6-phosphate → 1D-myo-inositol 3-monophosphate | cytosol | - | (FisN_23Hh104 and FisN_23Lh104) or (FisN_6Hh344 and FisN_6Lh344) | -
RXN-10984: inositol-1,3,4-trisphosphate 5/6-kinase / inositol-tetrakisphosphate 1-kinase | D-myo-inositol (3,4,6)-trisphosphate + ATP → D-myo-inositol (1,3,4,6)-tetrakisphosphate + ADP + H+ | cytosol | - | (FisN_UnNu026 and FisN_30Lu131) or (FisN_21Lh174 and FisN_21Hh174) | -
2.7.1.140-RXN: ATP:1D-myo-inositol-1,3,4,6-tetrakisphosphate 5-phosphotransferase | D-myo-inositol (1,3,4,6)-tetrakisphosphate + ATP → H+ + D-myo-inositol 1,3,4,5,6-pentakisphosphate + ADP | cytosol | - | FisN_21Lh174 and FisN_21Hh174 | -
RXN-7163: inositol-pentakisphosphate 2-kinase | ATP + D-myo-inositol 1,3,4,5,6-pentakisphosphate → ADP + phytate + H+ | cytosol | - | (FisN_5Lh381 and FisN_5Hh381) or (FisN_30Lu046) | -

Genes: FisN_21Lh174, FisN_21Hh174, FisN_23Hh104, FisN_23Lh104, FisN_6Hh344, FisN_6Lh344, FisN_UnNu026, FisN_30Lu131, FisN_5Lh381, FisN_5Hh381, FisN_30Lu046